Organism: Streptococcus criceti HS-6. Proteins placed by automatic annotation (unreviewed entries).

Sub-pathway: L-homoserine from L-aspartate
Step 1 of 3: aspartate kinase (EC 2.7.2.4). Genes: STRCR_0095 (G5JMY0)
  L-aspartate + ATP = 4-phospho-L-aspartate + ADP [RHEA:23776]
Step 2 of 3: aspartate-semialdehyde dehydrogenase (EC 1.2.1.11). Genes: asd (STRCR_1322, G5JMZ0)
  L-aspartate 4-semialdehyde + phosphate + NADP(+) = 4-phospho-L-aspartate + NADPH + H(+) [RHEA:24284]
Step 3 of 3: homoserine dehydrogenase (EC 1.1.1.3). Genes: STRCR_1449 (G5JNJ4)
  L-homoserine + NADP(+) = L-aspartate 4-semialdehyde + NADPH + H(+) [RHEA:15761]

Sub-pathway: L-methionine from L-homocysteine (MetE route)
Step 1 of 1: 5-methyltetrahydropteroyltriglutamate--homocysteine S-methyltransferase (EC 2.1.1.14). Genes: metE (STRCR_1991, G5JRI3)
  5-methyltetrahydropteroyltri-L-glutamate + L-homocysteine = tetrahydropteroyltri-L-glutamate + L-methionine [RHEA:21196]

Sub-pathway: O-acetyl-L-homoserine from L-homoserine
Step 1 of 1: homoserine O-acetyltransferase (EC 2.3.1.31). Genes: metAA (STRCR_1844, G5JQP2)
  L-homoserine + acetyl-CoA = O-acetyl-L-homoserine + CoA [RHEA:13701]

Pathway: L-methionine biosynthesis via de novo pathway (amino-acid biosynthesis) in Streptococcus criceti HS-6.
